Carbohydrate-active enzymes of one genome, by CAZy family (locus or protein name [GenBank protein]).
Glycoside Hydrolases (GH) in 24 proteins; GlycosylTransferases (GT) in 29 proteins; Carbohydrate Esterases (CE) in 1 proteins; Carbohydrate-Binding Modules (CBM) in 7 proteins

GH1 (5): ACP271_00845 (AscB) [XRY51656.1]; ACP271_11780 [XRY51176.1]; ACP271_12665 [XRY51349.1]; ACP271_01385 (LacG) [XRY51757.1]; ACP271_02345 [XRY51944.1]
GH4 (4): ACP271_02020 [XRY51880.1]; ACP271_11815 [XRY51183.1]; ACP271_12605 [XRY51338.1]; ACP271_02265 [XRY51928.1]
GH13 (2): ACP271_00055 (TreC) [XRY51514.1]; ACP271_04050 [XRY52272.1]
GH32 (2): ACP271_04700 [XRY52394.1]; ACP271_01990 [XRY51875.1]
GH35 (1): ACP271_12510 [XRY51319.1]
GH43 (1): ACP271_02635 [XRY52002.1]
GH73 (3): ACP271_03450 [XRY52787.1]; ACP271_09920 [XRY50827.1]; ACP271_05865 [XRY52585.1]
GH120 (1): ACP271_01130 [XRY51709.1]
GH170 (2): ACP271_03310 [XRY52126.1]; ACP271_02725 [XRY52020.1]
GHnc (3): ACP271_02240 [XRY51923.1]; ACP271_12355 [XRY51289.1]; ACP271_10280 [XRY50894.1]
GT2 (10): ACP271_09785 [XRY50800.1]; ACP271_01055 [XRY51694.1]; ACP271_08995 [XRY50650.1]; ACP271_12085 [XRY51236.1]; ACP271_08780 [XRY50609.1]; ACP271_12075 [XRY51234.1]; ACP271_09845 [XRY50812.1]; ACP271_08615 [XRY50577.1]; ACP271_09860 [XRY50815.1]; ACP271_12070 [XRY51233.1]
GT4 (9): ACP271_08420 [XRY50539.1]; ACP271_09000 [XRY50651.1]; ACP271_07510 (BshA) [XRY50366.1]; ACP271_09810 [XRY50805.1]; ACP271_12125 (fragment) [XRY52835.1]; ACP271_09775 [XRY50798.1]; ACP271_12080 [XRY51235.1]; ACP271_09765 [XRY50796.1]; ACP271_00710 [XRY51631.1]
GT26 (1): ACP271_09900 [XRY50823.1]
GT28 (2): ACP271_10085 [XRY50856.1]; ACP271_07705 [XRY50403.1]
GT51 (3): ACP271_05235 [XRY52498.1]; ACP271_06110 [XRY52634.1]; ACP271_07550 [XRY50374.1]
GT119 (3): ACP271_09445 [XRY50734.1]; ACP271_08980 [XRY50647.1]; ACP271_04480 [XRY52357.1]
GTnc (1): ACP271_00705 [XRY51630.1]
CE9 (1): ACP271_05510 (NagA) [XRY52524.1]
CBM50 (3): ACP271_07380 [XRY50341.1]; ACP271_10815 [XRY50994.1]; ACP271_10545 [XRY50944.1]
CBM50+CBM50 (3): ACP271_03230 [XRY52110.1]; ACP271_11065 [XRY51042.1]; ACP271_04430 [XRY52347.1]
CBM50+CBM50+CBM50 (1): ACP271_04090 [XRY52280.1]

Together, these records describe Mammaliicoccus lentus PT1484.